Pathway: One carbon pool by folate - Candidatus Xiphinematobacter sp. Idaho Grape
KEGG pathway xii00670
Organism: Candidatus Xiphinematobacter sp. Idaho Grape (Prokaryotes > Bacteria > Verrucomicrobiota > Xiphinematobacter)
Derived from the reference map by orthology, which does not show that the pathway is active here.
Class: Metabolism > Metabolism of cofactors and vitamins

Methionine degradation (module M00035, partly present):
1) L-Methionine => S-Adenosyl-L-methionine. Orthophosphate + Diphosphate + S-Adenosyl-L-methionine <=> ATP + L-Methionine + H2O (R00177, EC 2.5.1.6). Catalysed by S-adenosylmethionine synthetase: metK (AMD24_00184).
2) S-Adenosyl-L-methionine => S-Adenosyl-L-homocysteine. Reaction R04858. No gene is listed for this step.
3) S-Adenosyl-L-homocysteine => L-Homocysteine. S-Adenosyl-L-homocysteine + H2O <=> Adenosine + L-Homocysteine (R00192, EC 3.13.2.1). Catalysed by adenosylhomocysteinase: ahcY (AMD24_00185).
4) L-Serine + L-Homocysteine => L-Cystathionine. Reaction R01290. No gene is listed for this step.

Further reactions:
* Tetrahydrofolate <=> 5,10-Methylenetetrahydrofolate. 5,10-Methylenetetrahydrofolate + Glycine + H2O <=> Tetrahydrofolate + L-Serine (R00945, EC 2.1.2.1). Catalysed by glycine hydroxymethyltransferase: glyA (AMD24_00614).
* 5,10-Methylenetetrahydrofolate <=> Dihydrofolate. dUMP + 5,10-Methylenetetrahydrofolate <=> Dihydrofolate + dTMP (R02101, EC 2.1.1.45). Catalysed by thymidylate synthase: thyA2 (AMD24_00410).
* Dihydrofolate <=> Tetrahydrofolate. Tetrahydrofolate + NAD+ <=> Dihydrofolate + NADH + H+ (R00936, EC 1.5.1.3). Catalysed by dihydrofolate reductase: dfrA (AMD24_00409).
* Dihydrofolate <=> Tetrahydrofolate. Tetrahydrofolate + NADP+ <=> Dihydrofolate + NADPH + H+ (R00939, EC 1.5.1.3). Catalysed by dihydrofolate reductase: dfrA.
* Folinic acid => 5,10-Methenyltetrahydrofolate. ATP + Folinic acid + H+ <=> ADP + Orthophosphate + 5,10-Methenyltetrahydrofolate (R02301, EC 6.3.3.2). Catalysed by 5-formyltetrahydrofolate cyclo-ligase: AMD24_00427.
* 10-Formyltetrahydrofolate <=> Tetrahydrofolate. 10-Formyltetrahydrofolate + 1-(5'-Phosphoribosyl)-5-amino-4-imidazolecarboxamide <=> Tetrahydrofolate + 1-(5'-Phosphoribosyl)-5-formamido-4-imidazolecarboxamide (R04560, EC 2.1.2.3). Catalysed by phosphoribosylaminoimidazolecarboxamide formyltransferase / IMP cyclohydrolase: purH (AMD24_00134).
* Folate => Tetrahydrofolate. Tetrahydrofolate + 2 NAD+ <=> Folate + 2 NADH + 2 H+ (R00937, EC 1.5.1.3). Catalysed by dihydrofolate reductase: dfrA.
* Folate => Tetrahydrofolate. Tetrahydrofolate + 2 NADP+ <=> Folate + 2 NADPH + 2 H+ (R00940, EC 1.5.1.3). Catalysed by dihydrofolate reductase: dfrA.
* Folate <=> Dihydrofolate. Dihydrofolate + NAD+ <=> Folate + NADH + H+ (R02235, EC 1.5.1.3). Catalysed by dihydrofolate reductase: dfrA.
* Folate <=> Dihydrofolate. Dihydrofolate + NADP+ <=> Folate + NADPH + H+ (R02236, EC 1.5.1.3). Catalysed by dihydrofolate reductase: dfrA.

Other genes on the map:
* lpd (AMD24_00120): Dihydrolipoyl dehydrogenase [K00382; EC 1.8.1.4]
